L-rhamnose metabolism in Microvirga vignae

Class: Carbohydrate metabolism. Proteins placed by automatic annotation (unreviewed entries).

Member: L-rhamnose mutarotase (EC 5.1.3.32). Genes: rhaM (AA309_15225, A0A0H1RBC0)
  alpha-L-rhamnose = beta-L-rhamnose [RHEA:25584]
